Starch and sucrose metabolism - Acidianus brierleyi
KEGG pathway abri00500
Organism: Acidianus brierleyi (Prokaryotes > Archaea > Thermoproteota > Acidianus)
Projected from a reference pathway through KEGG orthologs, so not all of it need apply to this organism.
Only part of this genome's gene assignments is listed here.
Class: Metabolism > Carbohydrate metabolism

Trehalose biosynthesis, D-glucose-1P => trehalose (module M00565, partly present)
Step 1: D-Glucose 1-phosphate => ADP-glucose. Reaction R00948.
Step 2: ADP-glucose => Amylose. ADP-glucose + Amylose <=> ADP + Amylose (R02421, EC 2.4.1.21). Catalysed by starch synthase: DFR85_01115.
Step 3: Amylose => Starch. Reaction R02110.
Step 4: Starch => Maltodextrin. Starch + n H2O <=> (n+1) Maltodextrin (R11261, EC 3.2.1.68). Catalysed by isoamylase: glgX (DFR85_11610).
Step 5: Maltodextrin <=> 1-alpha-D-[(1->4)-alpha-D-Glucosyl](n-1)-alpha-D-glucopyranoside (R01824, EC 5.4.99.15). Catalysed by (1->4)-alpha-D-glucan 1-alpha-D-glucosylmutase: treY (DFR85_11605).
Step 6: 1-alpha-D-[(1->4)-alpha-D-Glucosyl](n-1)-alpha-D-glucopyranoside => alpha,alpha-Trehalose. 1-alpha-D-[(1->4)-alpha-D-Glucosyl](n-1)-alpha-D-glucopyranoside + H2O <=> alpha,alpha-Trehalose + Maltodextrin (R11256, EC 3.2.1.141). Catalysed by maltooligosyltrehalose trehalohydrolase: treZ (DFR85_11615).

Further reactions
  Starch => D-Glucose. Starch + H2O <=> D-Glucose + Starch (R01790, EC 3.2.1.3). Catalysed by glucoamylase: DFR85_02385.
  Maltose => D-Glucose. Maltose + H2O <=> 2 D-Glucose (R00028, EC 3.2.1.20). Catalysed by alpha-glucosidase: DFR85_04190.
  Dextrin => D-Glucose. Dextrin + H2O <=> D-Glucose + Dextrin (R01791, EC 3.2.1.3). Catalysed by glucoamylase: DFR85_02385.
  Sucrose => D-Glucose + D-Fructose. Sucrose + H2O <=> D-Fructose + D-Glucose (R00801, EC 3.2.1.20). Catalysed by alpha-glucosidase: DFR85_04190.
